Xylene degradation - Limosilactobacillus pontis
KEGG pathway lpon00622
Organism: Limosilactobacillus pontis (Prokaryotes > Bacteria > Bacilli > Limosilactobacillus)
Projected from a reference pathway through KEGG orthologs, so not all of it need apply to this organism.
Class: Metabolism > Xenobiotics biodegradation and metabolism

Reactions
  4-Methylbenzyl alcohol => p-Tolualdehyde. 4-Methylbenzyl alcohol + NAD+ <=> p-Tolualdehyde + NADH + H+ (R05282, EC 1.1.1.90). Catalysed by aryl-alcohol dehydrogenase: LP475_00080.
  2-Methylbenzyl alcohol => 2-Methylbenzaldehyde. 2-Methylbenzyl alcohol + NAD+ <=> 2-Methylbenzaldehyde + NADH + H+ (R05348, EC 1.1.1.90). Catalysed by aryl-alcohol dehydrogenase: LP475_00080.
  3-Methylbenzyl alcohol => 3-Methylbenzaldehyde. 3-Methylbenzyl alcohol + NAD+ <=> 3-Methylbenzaldehyde + NADH + H+ (R05347, EC 1.1.1.90). Catalysed by aryl-alcohol dehydrogenase: LP475_00080.
  2-Hydroxy-5-methyl-cis,cis-muconate <=> 2-Oxo-5-methyl-cis-muconate (R05389, EC 5.3.2.6). Catalysed by 4-oxalocrotonate tautomerase: LP475_05230.
